MapMan bin: Protein homeostasis > proteolysis > metallopeptidase activities > FtsH endopeptidase activities > FtsH mitochondrial protease complexes > m-AAA protease heterodimers > component prohibitin
Species: Lotus japonicus
Database: MapMan bin assignment (MapMan store resource 543)
Identifier: 19.4.5.8.1.2.2
Parent bin: Protein homeostasis > proteolysis > metallopeptidase activities > FtsH endopeptidase activities > FtsH mitochondrial protease complexes > m-AAA protease heterodimers

Genes assigned to this bin (2):
- lotjagi3g1v0099400
- lotjagi5g1v0118800
